# Protein modification > phosphorylation > CAMK protein kinase superfamily > protein kinase (CDPK)

Organism: Digitaria exilis
Source: MapMan bin assignment (PLAZA 5.0)

Genes assigned to this bin (45):
DexiUA01G0008140, Dexi7A01G0015400, Dexi5A01G0030160, Dexi3B01G0002020, Dexi2A01G0030630, Dexi3A01G0000060, Dexi9B01G0015500, Dexi3B01G0020830, Dexi3A01G0015220, Dexi9B01G0005700, Dexi7B01G0017380, Dexi6A01G0020000, Dexi2A01G0003510, Dexi3B01G0006000, Dexi8A01G0002060, Dexi8B01G0001890, Dexi6B01G0019060, Dexi3A01G0004210, Dexi3A01G0021430, Dexi5B01G0020820, Dexi9A01G0005940, Dexi2A01G0028170, Dexi3A01G0002000, DexiUA01G0016950, Dexi3A01G0006010,
Dexi1A01G0032360, Dexi7A01G0016800, Dexi9A01G0012950, Dexi5B01G0030490, Dexi1A01G0023490, Dexi8B01G0004100, Dexi3B01G0004250, Dexi9A01G0005970, Dexi1B01G0031530, Dexi3A01G0030010, Dexi3B01G0015450, Dexi9B01G0003880, Dexi5A01G0020730, Dexi3B01G0022030, Dexi9A01G0004200, Dexi9A01G0048330, Dexi3B01G0031250, Dexi1B01G0022520, Dexi1B01G0002480, Dexi3A01G0020320

Identifier: 18.4.5.4
Parent bin: Protein modification > phosphorylation > CAMK protein kinase superfamily
